MapMan bin: Cell cycle organisation > cell cycle control > regulation > regulatory kinase (WEE1)
Species: Setaria viridis
Database: MapMan bin assignment (PLAZA 5.0)
Identifier: 13.1.2.4
Parent bin: Cell cycle organisation > cell cycle control > regulation

Genes assigned to this bin (2):
- LOC117846034 (wee1-like protein kinase)
- Sevir.7G245950
